# Cysteine and methionine metabolism - Celeribacter ethanolicus
KEGG pathway ceh00270
Organism: Celeribacter ethanolicus (Prokaryotes > Bacteria > Alphaproteobacteria > Celeribacter)
Derived from the reference map by orthology, which does not show that the pathway is active here.
Class: Metabolism > Amino acid metabolism

Cysteine and methionine are sulfur-containing amino acids. Cysteine is synthesized from serine through different pathways in different organism groups. In bacteria and plants, cysteine is converted from serine (via acetylserine) by transfer of hydrogen sulfide. In animals, methionine-derived homocysteine is used as sulfur source and its condensation product with serine (cystathionine) is converted to cysteine. Cysteine is metabolized to pyruvate in multiple routes. Methionine is an essential amino acid, which animals cannot synthesize. In bacteria and plants, methionine is synthesized from aspartate. S-Adenosylmethionine (SAM), synthesized from methionine and ATP, is a methyl group donor in many important transfer reactions including DNA methylation for regulation of gene expression. SAM may also be used to regenerate methionine in the methionine salvage pathway.

Cysteine biosynthesis, serine => cysteine (module M00021, complete in this genome)
1) L-Serine <=> O-Acetyl-L-serine. L-Serine + Acetyl-CoA <=> O-Acetyl-L-serine + CoA (R00586, EC 2.3.1.30). Catalysed by serine O-acetyltransferase: cysE (CEW89_06335).
2) O-Acetyl-L-serine + Hydrogen sulfide => L-Cysteine. O-Acetyl-L-serine + Hydrogen sulfide <=> L-Cysteine + Acetate (R00897, EC 2.5.1.47). Catalysed by cysteine synthase: CEW89_06050.

Methionine biosynthesis, aspartate => homoserine => methionine (module M00017, partly present)
1) L-Aspartate => 4-Phospho-L-aspartate. ATP + L-Aspartate <=> ADP + 4-Phospho-L-aspartate (R00480, EC 2.7.2.4). Catalysed by aspartate kinase: CEW89_17775.
2) 4-Phospho-L-aspartate => L-Aspartate 4-semialdehyde. L-Aspartate 4-semialdehyde + Orthophosphate + NADP+ <=> 4-Phospho-L-aspartate + NADPH + H+ (R02291, EC 1.2.1.11). Catalysed by aspartate-semialdehyde dehydrogenase: CEW89_14290.
3) L-Aspartate 4-semialdehyde <=> L-Homoserine. L-Homoserine + NAD+ <=> L-Aspartate 4-semialdehyde + NADH + H+ (R01773, EC 1.1.1.3). Catalysed by homoserine dehydrogenase: CEW89_19430. Alternatively: L-Homoserine + NADP+ <=> L-Aspartate 4-semialdehyde + NADPH + H+ (R01775, EC 1.1.1.3). Catalysed by homoserine dehydrogenase: CEW89_19430.
4) L-Homoserine <=> O-Succinyl-L-homoserine. Succinyl-CoA + L-Homoserine <=> CoA + O-Succinyl-L-homoserine (R01777, EC 2.3.1.46). Catalysed by homoserine O-succinyltransferase/O-acetyltransferase: CEW89_05180.
5) O-Succinyl-L-homoserine => L-Cystathionine. Reaction R03260. No gene is listed for this step.
6) From the product of step 3: L-Homoserine => O-Phospho-L-homoserine. Reaction R01771. No gene is listed for this step.
7) O-Phospho-L-homoserine => L-Cystathionine. Reaction R13363. No gene is listed for this step.
8) L-Cystathionine => L-Homocysteine. L-Cystathionine + H2O <=> L-Homocysteine + Ammonia + Pyruvate (R01286, EC 4.4.1.13). Catalysed by cysteine-S-conjugate beta-lyase: CEW89_14725.
9) L-Homocysteine => L-Methionine. 5-Methyltetrahydrofolate + L-Homocysteine <=> Tetrahydrofolate + L-Methionine (R00946, EC 2.1.1.13). Catalysed by 5-methyltetrahydrofolate--homocysteine methyltransferase: CEW89_03425, CEW89_06145.

Methionine degradation (module M00035, partly present)
1) L-Methionine => S-Adenosyl-L-methionine. Orthophosphate + Diphosphate + S-Adenosyl-L-methionine <=> ATP + L-Methionine + H2O (R00177, EC 2.5.1.6). Catalysed by S-adenosylmethionine synthetase: CEW89_16830.
2) S-Adenosyl-L-methionine => S-Adenosyl-L-homocysteine. S-Adenosyl-L-methionine + DNA cytosine <=> S-Adenosyl-L-homocysteine + 5-Methylcytosine in DNA (R04858, EC 2.1.1.37). Catalysed by DNA (cytosine-5)-methyltransferase 1: CEW89_12285.
3) S-Adenosyl-L-homocysteine => L-Homocysteine. S-Adenosyl-L-homocysteine + H2O <=> Adenosine + L-Homocysteine (R00192, EC 3.13.2.1). Catalysed by adenosylhomocysteinase: CEW89_13035.
4) L-Serine + L-Homocysteine => L-Cystathionine. Reaction R01290. No gene is listed for this step.

Further reactions
  5'-Methylthioadenosine => S-Methyl-5-thio-D-ribose 1-phosphate. 5'-Methylthioadenosine + Orthophosphate <=> Adenine + S-Methyl-5-thio-D-ribose 1-phosphate (R01402, EC 2.4.2.28). Catalysed by 5'-methylthioadenosine phosphorylase: CEW89_17725; purine-nucleoside/S-methyl-5'-thioadenosine phosphorylase / adenosine deaminase: CEW89_18095.
  Methanethiol => L-Methionine. O-Acetyl-L-homoserine + Methanethiol <=> L-Methionine + Acetate (R00651, EC 2.5.1.49). Catalysed by O-acetylhomoserine (thiol)-lyase: CEW89_06685.
  S-Adenosyl-L-methionine => N-Acyl-L-homoserine lactone + 5'-Methylthioadenosine. Acyl-[acyl-carrier protein] + S-Adenosyl-L-methionine <=> Acyl-carrier protein + 5'-Methylthioadenosine + N-Acyl-L-homoserine lactone (R08940, EC 2.3.1.184). Catalysed by acyl homoserine lactone synthase: CEW89_10015.
  L-Homoserine => O-Acetyl-L-homoserine. Acetyl-CoA + L-Homoserine <=> CoA + O-Acetyl-L-homoserine (R01776, EC 2.3.1.31). Catalysed by homoserine O-succinyltransferase/O-acetyltransferase: CEW89_05180.
  O-Acetyl-L-homoserine => L-Homocysteine. O-Acetyl-L-homoserine + Hydrogen sulfide <=> L-Homocysteine + Acetate (R01287, EC 2.5.1.49). Catalysed by O-acetylhomoserine (thiol)-lyase: CEW89_06685.
  O-Acetyl-L-homoserine => L-Homocysteine. O-Acetyl-L-homoserine + Thiosulfate + Thioredoxin + H+ <=> L-Homocysteine + Sulfite + Thioredoxin disulfide + Acetate (R02026). Catalysed by O-acetylhomoserine (thiol)-lyase: CEW89_06685.
  2-Oxobutanoate <=> (S)-2-Aminobutanoate. (S)-2-Aminobutanoate + 2-Oxoglutarate <=> 2-Oxobutanoate + L-Glutamate (R10991, EC 2.6.1.42). Catalysed by branched-chain amino acid aminotransferase: CEW89_02425, CEW89_12485.
  (S)-2-Aminobutanoate => gamma-L-Glutamyl-L-2-aminobutyrate. ATP + L-Glutamate + (S)-2-Aminobutanoate <=> ADP + Orthophosphate + gamma-L-Glutamyl-L-2-aminobutyrate (R10993, EC 6.3.2.2). Catalysed by glutamate---cysteine ligase: CEW89_11155.
  O-Succinyl-L-homoserine => L-Homocysteine. O-Succinyl-L-homoserine + Hydrogen sulfide <=> L-Homocysteine + Succinate (R01288, EC 2.5.1.-). Catalysed by O-succinylhomoserine sulfhydrylase: metZ (CEW89_07795).
  L-Cysteine <=> Pyruvate. L-Cysteine + H2O <=> Hydrogen sulfide + Pyruvate + Ammonia (R00782, EC 4.4.1.13). Catalysed by cysteine-S-conjugate beta-lyase: CEW89_14725.
  3-Sulfino-L-alanine => 3-Sulfinylpyruvate. 3-Sulfino-L-alanine + 2-Oxoglutarate <=> 3-Sulfinylpyruvate + L-Glutamate (R02619, EC 2.6.1.1). Catalysed by aspartate aminotransferase: CEW89_08155; aspartate aminotransferase: CEW89_14540.
  Mercaptopyruvate => 3-Mercaptolactate. 3-Mercaptolactate + NAD+ <=> Mercaptopyruvate + NADH + H+ (R03104, EC 1.1.1.27). Catalysed by L-lactate dehydrogenase: CEW89_00080.
  Mercaptopyruvate => Pyruvate. Mercaptopyruvate + Thioredoxin <=> Hydrogen sulfide + Pyruvate + Thioredoxin disulfide (R03105, EC 2.8.1.2). Catalysed by thiosulfate/3-mercaptopyruvate sulfurtransferase: CEW89_14545.
  L-Cysteine <=> Mercaptopyruvate. L-Cysteine + 2-Oxoglutarate <=> Mercaptopyruvate + Glutamate (R00896, EC 2.6.1.1). Catalysed by aspartate aminotransferase: CEW89_08155; aspartate aminotransferase: CEW89_14540.
  L-Cysteate <=> 3-Sulfopyruvate. L-Cysteate + 2-Oxoglutarate <=> 3-Sulfopyruvate + L-Glutamate (R02433, EC 2.6.1.1). Catalysed by aspartate aminotransferase: CEW89_08155; aspartate aminotransferase: CEW89_14540.
  L-Cystine => Thiocysteine. L-Cystine + H2O <=> Pyruvate + Ammonia + Thiocysteine (R02408, EC 4.4.1.13). Catalysed by cysteine-S-conjugate beta-lyase: CEW89_14725.
  L-Serine => Dehydroalanine. L-Serine <=> Dehydroalanine + H2O (R00590, EC 4.3.1.17). Catalysed by L-serine dehydratase: CEW89_15805.
  O-Phospho-L-serine <=> 3-Phosphonooxypyruvate. O-Phospho-L-serine + 2-Oxoglutarate <=> 3-Phosphonooxypyruvate + L-Glutamate (R04173, EC 2.6.1.52). Catalysed by phosphoserine aminotransferase: CEW89_13535.
  3-Phosphonooxypyruvate <=> 3-Phospho-D-glycerate. 3-Phospho-D-glycerate + NAD+ <=> 3-Phosphonooxypyruvate + NADH + H+ (R01513, EC 1.1.1.95). Catalysed by D-3-phosphoglycerate dehydrogenase / 2-oxoglutarate reductase: CEW89_13530, CEW89_15555.
  O-Phospho-L-serine => L-Cysteine. O-Phospho-L-serine + Hydrogen sulfide <=> L-Cysteine + Orthophosphate (R07274, EC 2.5.1.47). Catalysed by cysteine synthase: CEW89_06050.
  L-Methionine S-oxide => L-Methionine. L-Methionine + Thioredoxin disulfide + H2O <=> L-Methionine S-oxide + Thioredoxin (R02025, EC 1.8.4.14). Catalysed by L-methionine (R)-S-oxide reductase: CEW89_11820.
  (2R)-3-Sulfolactate <=> 3-Sulfopyruvate. (2R)-3-Sulfolactate + NAD+ <=> 3-Sulfopyruvate + NADH + H+ (R07136, EC 1.1.1.37). Catalysed by malate dehydrogenase: mdh (CEW89_10115).

Compounds on the reference map, across all species
S-Adenosyl-L-methionine; S-Adenosyl-L-homocysteine; Pyruvate; L-Alanine; L-Aspartate; Glutathione; Sulfate; L-Serine; L-Methionine; Sulfite; L-Cysteine; 2-Oxobutanoate; L-Homocysteine; 5'-Methylthioadenosine; 3-Phospho-D-glycerate; L-Homoserine; Hydrogen sulfide; Methanethiol; L-Aspartate 4-semialdehyde; L-Cystine; L-Cysteate; 3-Sulfino-L-alanine; D-Cysteine; Mercaptopyruvate; O-Acetyl-L-serine; O-Phospho-L-serine; O-Acetyl-L-homoserine; O-Phospho-L-homoserine; O-Succinyl-L-homoserine; S-Adenosylmethioninamine; 4-Methylthio-2-oxobutanoic acid; 1-Aminocyclopropane-1-carboxylate; L-Homocystine; Thiocysteine; Dehydroalanine; L-Cystathionine; (S)-2-Aminobutanoate; L-Methionine S-oxide; 4-Phospho-L-aspartate; 5-Methylthio-D-ribose; N-Formylmethionine; 3-Phosphonooxypyruvate; S-Inosyl-L-homocysteine; S-Ribosyl-L-homocysteine; S-Methyl-5-thio-D-ribose 1-phosphate; S-Methyl-5-thio-D-ribulose 1-phosphate; Nicotianamine; Aminoacyl-L-methionine; S-Glutathionyl-L-cysteine; 3-Sulfinylpyruvate; 3-Sulfopyruvate; 3-Mercaptolactate; S-Sulfo-L-cysteine; Ethylene; 3-(Methylthio)propanoate; Sulfur dioxide; 1-Deoxy-D-xylulose 5-phosphate; HSO3-; (S)-3-Sulfolactate; (2R)-3-Sulfolactate; 1,2-Dihydroxy-5-(methylthio)pent-1-en-3-one; 2,3-Diketo-5-methylthiopentyl-1-phosphate; 2-Hydroxy-3-keto-5-methylthiopentenyl-1-phosphate; N-Acyl-L-homoserine lactone; 5'-S-Methyl-5'-thioinosine; gamma-L-Glutamyl-L-2-aminobutyrate; Ophthalmate; S-Methyl-1-thio-D-xylulose 5-phosphate

Modules complete in this genome
  Cysteine biosynthesis, serine => cysteine (M00021)

Related pathways
  Glycolysis / Gluconeogenesis; Alanine, aspartate and glutamate metabolism; Glycine, serine and threonine metabolism; Valine, leucine and isoleucine biosynthesis; Taurine and hypotaurine metabolism; Glutathione metabolism; Pyruvate metabolism; Propanoate metabolism; Pantothenate and CoA biosynthesis; Terpenoid backbone biosynthesis; Sulfur metabolism
